Organism: Companilactobacillus farciminis. Proteins placed by automatic annotation (unreviewed entries).

Member: galactokinase (EC 2.7.1.6). Genes: galK (C5L30_002317, A0A4R5NDT7)
  alpha-D-galactose + ATP = alpha-D-galactose 1-phosphate + ADP + H(+) [RHEA:13553]
Member: UDP-glucose--hexose-1-phosphate uridylyltransferase (EC 2.7.7.12). Genes: galT (C5L30_002316, A0A4R5NDT3)
  alpha-D-galactose 1-phosphate + UDP-alpha-D-glucose = alpha-D-glucose 1-phosphate + UDP-alpha-D-galactose [RHEA:13989]
Member: UDP-glucose 4-epimerase (EC 5.1.3.2). Genes: C5L30_001502 (A0A4R5NDE0)
  UDP-alpha-D-glucose = UDP-alpha-D-galactose [RHEA:22168]

Pathway: galactose metabolism (carbohydrate metabolism) in Companilactobacillus farciminis.
